Organism: Selaginella moellendorffii
Source: MapMan bin assignment (PLAZA 5.0)

Genes assigned to this bin (1):
- SMO358G0426

MapMan bin: Nucleotide metabolism > purines > ribonucleotide (RN) anabolism > glycinamide RN synthetase (GARS)
Identifier: 6.1.1.2
Parent bin: Nucleotide metabolism > purines > ribonucleotide (RN) anabolism
